AGORA2 Citrobacter koseri ATCC BAA 895: Purine catabolism
Organism: Citrobacter koseri ATCC BAA 895
10 reactions and 11 genes.

1. 5aizc decarboxylase (5AIZCDC), EC 4.1.1.21
   5-amino-1-(5-phospho-D-ribosyl)imidazole-4-carboxylate + H+ -> 5-amino-1-(5-phospho-D-ribosyl)imidazole + CO2  (cytosol)
   Genes: 6666666.58943.peg.2262 or 6666666.58943.peg.2261

2. Adenosine Deaminase (ADA), EC 3.5.4.4
   Adenosine + H2O + H+ -> Inosine + Ammonium  (cytosol)
   Genes: 6666666.58943.peg.1411

3. Purine-Nucleoside Phosphorylase (Inosine) (PUNP5), EC 2.4.2.1, 2.4.2.15
   Inosine + phosphate <-> Hypoxanthine + alpha-D-Ribose 1-phosphate  (cytosol)
   Genes: 6666666.58943.peg.337 or 6666666.58943.peg.2947

4. Purine-Nucleoside Phosphorylase (Deoxyinosine) (PUNP6), EC 2.4.2.1, 2.4.2.4
   Deoxyinosine + phosphate <-> 2-Deoxy-D-ribose 1-phosphate + Hypoxanthine  (cytosol)
   Genes: 6666666.58943.peg.337 or 6666666.58943.peg.2947

5. Purine-Nucleoside Phosphorylase (Deoxyadenosine) (PUNP2), EC 2.4.2.1
   2-deoxyadenosine + phosphate <-> 2-Deoxy-D-ribose 1-phosphate + Adenine  (cytosol)
   Genes: 6666666.58943.peg.337 or 6666666.58943.peg.2947

6. Purine-Nucleoside Phosphorylase (Deoxyguanosine) (PUNP4), EC 2.4.2.1, 2.4.2.4
   Deoxyguanosine + phosphate <-> 2-Deoxy-D-ribose 1-phosphate + Guanine  (cytosol)
   Genes: 6666666.58943.peg.337 or 6666666.58943.peg.2947

7. Purine-Nucleoside Phosphorylase (Guanosine) (PUNP3), EC 2.4.2.1, 2.4.2.15
   Guanosine + phosphate <-> Guanine + alpha-D-Ribose 1-phosphate  (cytosol)
   Genes: 6666666.58943.peg.337 or 6666666.58943.peg.2947

8. adenosine hydrolase (ADNUC), EC 3.2.2.8
   Adenosine + H2O -> Adenine + D-ribose  (cytosol)
   Genes: 6666666.58943.peg.2150 or 6666666.58943.peg.2899 or 6666666.58943.peg.2287

9. 5-Nucleotidase (IMP) (NTD11), EC 3.1.3.5, 3.1.3.99
   H2O + IMP -> Inosine + phosphate  (cytosol)
   Genes: 6666666.58943.peg.2293

10. xanthine phosphoribosyltransferase (XPPT), EC 2.4.2.22, 2.4.2.8
   5-Phospho-alpha-D-ribose 1-diphosphate + Xanthine -> Diphosphate + Xanthosine 5-phosphate  (cytosol)
   Genes: 6666666.58943.peg.2801 or 6666666.58943.peg.2556